Organism: Bos indicus. Proteins placed by automatic annotation (unreviewed entries).

Sub-pathway: serotonin from L-tryptophan
Step 1 of 2: tryptophan 5-monooxygenase (EC 1.14.16.4). Genes: TPH2 (A0A6P5BM68), TPH1 (A0A6P5CZ61)
  (6R)-L-erythro-5,6,7,8-tetrahydrobiopterin + L-tryptophan + O2 = 5-hydroxy-L-tryptophan + (4aS,6R)-4a-hydroxy-L-erythro-5,6,7,8-tetrahydrobiopterin [RHEA:16709]

Pathway: serotonin biosynthesis (aromatic compound metabolism) in Bos indicus.
